A KEGG organism pathway
Organism: Haemophilus parainfluenzae (Prokaryotes > Bacteria > other Gammaproteobacteria > Haemophilus)
Projected from a reference pathway through KEGG orthologs, so not all of it need apply to this organism.

[Reaction sequence 1 (genes listed for only part of it)]
1. L-Aspartate => 4-Phospho-L-aspartate. ATP + L-Aspartate <=> ADP + 4-Phospho-L-aspartate (R00480, EC 2.7.2.4). Catalysed by aspartate kinase: PARA_14700; bifunctional aspartokinase / homoserine dehydrogenase 1: PARA_11330.
2. 4-Phospho-L-aspartate => L-Aspartate 4-semialdehyde. L-Aspartate 4-semialdehyde + Orthophosphate + NADP+ <=> 4-Phospho-L-aspartate + NADPH + H+ (R02291, EC 1.2.1.11). Catalysed by aspartate-semialdehyde dehydrogenase: PARA_05930.
3. L-Aspartate 4-semialdehyde <=> L-Homoserine. L-Homoserine + NAD+ <=> L-Aspartate 4-semialdehyde + NADH + H+ (R01773, EC 1.1.1.3). Catalysed by bifunctional aspartokinase / homoserine dehydrogenase 1: PARA_11330. Alternatively: L-Homoserine + NADP+ <=> L-Aspartate 4-semialdehyde + NADPH + H+ (R01775, EC 1.1.1.3). Catalysed by bifunctional aspartokinase / homoserine dehydrogenase 1: PARA_11330.
4. L-Homoserine <=> O-Succinyl-L-homoserine. Succinyl-CoA + L-Homoserine <=> CoA + O-Succinyl-L-homoserine (R01777, EC 2.3.1.46). Catalysed by homoserine O-acetyltransferase/O-succinyltransferase: PARA_14720.
5. O-Succinyl-L-homoserine => L-Cystathionine. O-Succinyl-L-homoserine + L-Cysteine <=> L-Cystathionine + Succinate (R03260, EC 2.5.1.48). Catalysed by cystathionine gamma-synthase: PARA_12220.
6. From the product of step 3: L-Homoserine => O-Phospho-L-homoserine. ATP + L-Homoserine <=> ADP + O-Phospho-L-homoserine (R01771, EC 2.7.1.39). Catalysed by homoserine kinase: PARA_11340.
7. O-Phospho-L-homoserine => L-Cystathionine. Reaction R13363. No gene is listed for this step.
8. L-Cystathionine => L-Homocysteine. L-Cystathionine + H2O <=> L-Homocysteine + Ammonia + Pyruvate (R01286, EC 4.4.1.13). Catalysed by cysteine-S-conjugate beta-lyase: PARA_13240.
9. L-Homocysteine => L-Methionine. 5-Methyltetrahydrofolate + L-Homocysteine <=> Tetrahydrofolate + L-Methionine (R00946, EC 2.1.1.13). Catalysed by 5-methyltetrahydrofolate--homocysteine methyltransferase: PARA_09720. Alternatively: 5-Methyltetrahydropteroyltri-L-glutamate + L-Homocysteine <=> Tetrahydropteroyltri-L-glutamate + L-Methionine (R04405, EC 2.1.1.14). Catalysed by 5-methyltetrahydropteroyltriglutamate--homocysteine methyltransferase: PARA_16260.

[Reaction sequence 2 (genes listed for only part of it)]
1. L-Methionine => S-Adenosyl-L-methionine. Orthophosphate + Diphosphate + S-Adenosyl-L-methionine <=> ATP + L-Methionine + H2O (R00177, EC 2.5.1.6). Catalysed by S-adenosylmethionine synthetase: PARA_12890.
2. S-Adenosyl-L-methionine => S-Adenosyl-L-homocysteine. Reaction R10404. No gene is listed for this step.
3. S-Adenosyl-L-homocysteine => S-Ribosyl-L-homocysteine. S-Adenosyl-L-homocysteine + H2O <=> S-Ribosyl-L-homocysteine + Adenine (R00194, EC 3.2.2.9). Catalysed by adenosylhomocysteine nucleosidase: PARA_14920.
4. S-Ribosyl-L-homocysteine => L-Homocysteine. S-Ribosyl-L-homocysteine <=> (S)-4,5-Dihydroxypentane-2,3-dione + L-Homocysteine (R01291, EC 4.4.1.21). Catalysed by S-ribosylhomocysteine lyase: PARA_06090.
5. L-Homocysteine => L-Cystathionine. Reaction R10305. No gene is listed for this step.
6. L-Cystathionine <=> L-Cysteine. Reaction R01001. No gene is listed for this step.

[Further reactions]
* 5'-Methylthioadenosine => 5-Methylthio-D-ribose. 5'-Methylthioadenosine + H2O <=> Adenine + 5-Methylthio-D-ribose (R01401, EC 3.2.2.9). Catalysed by adenosylhomocysteine nucleosidase: PARA_14920.
* 5'-Methylthioadenosine => S-Methyl-5-thio-D-ribose 1-phosphate. 5'-Methylthioadenosine + Orthophosphate <=> Adenine + S-Methyl-5-thio-D-ribose 1-phosphate (R01402, EC 2.4.2.28). Catalysed by purine-nucleoside/S-methyl-5'-thioadenosine phosphorylase / adenosine deaminase: PARA_01520.
* L-Serine <=> O-Acetyl-L-serine. L-Serine + Acetyl-CoA <=> O-Acetyl-L-serine + CoA (R00586, EC 2.3.1.30). Catalysed by serine O-acetyltransferase: PARA_02820, PARA_06230.
* Methanethiol => L-Methionine. O-Acetyl-L-homoserine + Methanethiol <=> L-Methionine + Acetate (R00651, EC 2.5.1.49). Catalysed by O-acetylhomoserine (thiol)-lyase: PARA_19430.
* L-Homoserine => O-Acetyl-L-homoserine. Acetyl-CoA + L-Homoserine <=> CoA + O-Acetyl-L-homoserine (R01776, EC 2.3.1.31). Catalysed by homoserine O-acetyltransferase/O-succinyltransferase: PARA_14720.
* O-Acetyl-L-homoserine => L-Homocysteine. O-Acetyl-L-homoserine + Hydrogen sulfide <=> L-Homocysteine + Acetate (R01287, EC 2.5.1.49). Catalysed by O-acetylhomoserine (thiol)-lyase: PARA_19430.
* O-Acetyl-L-homoserine => L-Homocysteine. O-Acetyl-L-homoserine + Thiosulfate + Thioredoxin + H+ <=> L-Homocysteine + Sulfite + Thioredoxin disulfide + Acetate (R02026). Catalysed by cystathionine gamma-synthase: PARA_12220; O-acetylhomoserine (thiol)-lyase: PARA_19430.
* O-Acetyl-L-homoserine => L-Cystathionine. O-Acetyl-L-homoserine + L-Cysteine <=> L-Cystathionine + Acetate (R03217, EC 2.5.1.48). Catalysed by cystathionine gamma-synthase: PARA_12220.
* O-Succinyl-L-homoserine => 2-Oxobutanoate. O-Succinyl-L-homoserine + H2O <=> 2-Oxobutanoate + Succinate + Ammonia (R00999, EC 2.5.1.48). Catalysed by cystathionine gamma-synthase: PARA_12220.
* 2-Oxobutanoate <=> (S)-2-Aminobutanoate. (S)-2-Aminobutanoate + 2-Oxoglutarate <=> 2-Oxobutanoate + L-Glutamate (R10991, EC 2.6.1.42). Catalysed by branched-chain amino acid aminotransferase: PARA_18690.
* O-Succinyl-L-homoserine => L-Homocysteine. O-Succinyl-L-homoserine + Hydrogen sulfide <=> L-Homocysteine + Succinate (R01288, EC 2.5.1.48). Catalysed by cystathionine gamma-synthase: PARA_12220.
* L-Cysteine <=> Pyruvate. L-Cysteine + H2O <=> Hydrogen sulfide + Pyruvate + Ammonia (R00782, EC 4.4.1.13). Catalysed by cysteine-S-conjugate beta-lyase: PARA_13240.
* 3-Sulfino-L-alanine => 3-Sulfinylpyruvate. 3-Sulfino-L-alanine + 2-Oxoglutarate <=> 3-Sulfinylpyruvate + L-Glutamate (R02619, EC 2.6.1.1). Catalysed by aspartate aminotransferase: PARA_16700.
* L-Cysteine <=> Mercaptopyruvate. L-Cysteine + 2-Oxoglutarate <=> Mercaptopyruvate + Glutamate (R00896, EC 2.6.1.1). Catalysed by aspartate aminotransferase: PARA_16700.
* L-Cysteate <=> 3-Sulfopyruvate. L-Cysteate + 2-Oxoglutarate <=> 3-Sulfopyruvate + L-Glutamate (R02433, EC 2.6.1.1). Catalysed by aspartate aminotransferase: PARA_16700.
* L-Cystine => Thiocysteine. L-Cystine + H2O <=> Pyruvate + Ammonia + Thiocysteine (R02408, EC 4.4.1.13). Catalysed by cysteine-S-conjugate beta-lyase: PARA_13240.
* L-Serine => Dehydroalanine. L-Serine <=> Dehydroalanine + H2O (R00590, EC 4.3.1.17). Catalysed by L-serine dehydratase: PARA_09610.
* O-Phospho-L-serine <=> 3-Phosphonooxypyruvate. O-Phospho-L-serine + 2-Oxoglutarate <=> 3-Phosphonooxypyruvate + L-Glutamate (R04173, EC 2.6.1.52). Catalysed by phosphoserine aminotransferase: PARA_13600.
* 3-Phosphonooxypyruvate <=> 3-Phospho-D-glycerate. 3-Phospho-D-glycerate + NAD+ <=> 3-Phosphonooxypyruvate + NADH + H+ (R01513, EC 1.1.1.95). Catalysed by D-3-phosphoglycerate dehydrogenase / 2-oxoglutarate reductase: PARA_06450.
* (2R)-3-Sulfolactate <=> 3-Sulfopyruvate. (2R)-3-Sulfolactate + NAD+ <=> 3-Sulfopyruvate + NADH + H+ (R07136, EC 1.1.1.37). Catalysed by malate dehydrogenase: PARA_14070.

[Other genes on the map]
* PARA_07890: cysteine synthase A, O-acetylserine sulfhydrolase

Name of this pathway: Cysteine and methionine metabolism - Haemophilus parainfluenzae
KEGG pathway hpr00270
Class: Metabolism > Amino acid metabolism

[Modules complete in this genome]
* Cysteine biosynthesis, serine => cysteine (M00021)
* Methionine biosynthesis, aspartate => homoserine => methionine (M00017)
